L-histidine degradation into L-glutamate in Sphingomonas chungangi

Class: Amino-acid degradation. Proteins placed by automatic annotation (unreviewed entries).

Sub-pathway: N-formimidoyl-L-glutamate from L-histidine
Step 1 of 3: histidine ammonia-lyase (EC 4.3.1.3). Genes: hutH (HZF05_05485, A0A838L2Y5), hutH (HZF05_01890, A0A838L5E3)
  L-histidine = trans-urocanate + NH4(+) [RHEA:21232]
Step 2 of 3: urocanate hydratase (EC 4.2.1.49). Genes: hutU (HZF05_01900, A0A838L1N3)
  4-imidazolone-5-propanoate = trans-urocanate + H2O [RHEA:13101]
Step 3 of 3: imidazolonepropionase (EC 3.5.2.7). Genes: hutI (HZF05_01885, A0A838L1B0)
  4-imidazolone-5-propanoate + H2O = N-formimidoyl-L-glutamate [RHEA:23660]

Not placed at a step:
Other members. Genes: HZF05_05490 (A0A838L4B6)
